Organism: Paraliobacillus ryukyuensis. Proteins placed by automatic annotation (unreviewed entries).

Member: purine-nucleoside phosphorylase (EC 2.4.2.1). Genes: DES48_10974 (A0A366DYW4)
  a purine 2'-deoxy-D-ribonucleoside + phosphate = a purine nucleobase + 2-deoxy-alpha-D-ribose 1-phosphate [RHEA:36431]

Pathway: purine nucleoside salvage (purine metabolism) in Paraliobacillus ryukyuensis.
